A KEGG organism pathway
Organism: Enterobacter huaxiensis (Prokaryotes > Bacteria > Enterobacteria > Enterobacter)
Genes are placed on KEGG's reference pathway by orthology. The organism may not use every step.

[Genes]
- D5067_0014050: transcription-repair coupling factor [K03723; EC 5.6.2.4]
- uvrA (D5067_0021760): excinuclease ABC subunit UvrA [K03701]
- uvrB (D5067_0016020): excinuclease ABC subunit B [K03702]
- uvrC (D5067_0008960): excinuclease ABC subunit UvrC [K03703]
- uvrD (D5067_0000930): DNA helicase II [K03657; EC 5.6.2.4]
- polA (D5067_0023185): DNA polymerase I [K02335; EC 2.7.7.7]
- ligB (D5067_0000570): NAD-dependent DNA ligase LigB [K01972; EC 6.5.1.2]
- ligA (D5067_0006710): NAD-dependent DNA ligase LigA [K01972; EC 6.5.1.2]

Name of this pathway: Nucleotide excision repair - Enterobacter huaxiensis
KEGG pathway ehu03420
Class: Genetic Information Processing > Replication and repair
